Nitratidesulfovibrio vulgaris str. Hildenborough

Carbohydrate-active enzymes of this genome, by CAZy family (locus or protein name [GenBank protein]).
Taxonomy ID: 882
Lineage: cellular organisms; Bacteria; Pseudomonadati; Thermodesulfobacteriota; Desulfovibrionia; Desulfovibrionales; Desulfovibrionaceae; Nitratidesulfovibrio; Nitratidesulfovibrio vulgaris
Glycoside Hydrolases (GH) in 18 proteins; GlycosylTransferases (GT) in 65 proteins; Carbohydrate Esterases (CE) in 2 proteins; Carbohydrate-Binding Modules (CBM) in 2 proteins

GH3
  dispersal β-hexosaminidase (DisH; DVU2239; DVU_2239) [AAS96712.1]
GH13
  DVU_1219 [AAS95697.1]
GH23
  DVU1264 [AAS95742.1]
  DVU1536 [AAS96014.1]
  DVU2165 [AAS96638.1]
  DVU1128 [AAS95608.1]
  DVU2699 [AAS97171.1]
  DVU2202 [AAS96675.1]
  DVUA0125 [AAS94339.1]
  DVU3205 [AAS97675.1]
GH23+CBM50+CBM50+CBM50
  DVU0041 [AAS94525.1]
GH57
  DVU_2472 [AAS96944.1]
GH77
  DVU3148 (MalQ) [AAS97618.1]
GH102
  DVU0887 [AAS95367.1]
GH103
  DVU_0677 [AAS95158.1]
GH108
  DVU_2866 [AAS97338.1]
  DVU_0203 [AAS94687.1]
GT2
  DVU2354 [AAS96827.1]
  DVU2059 [AAS96532.1]
  DVU3013 [AAS97484.1]
  DVU0076 [AAS94560.1]
  DVU0872 [AAS95352.1]
  DVUA0046 [AAS94405.1]
  DVU2352 [AAS96825.1]
  DVUA0080 [AAS94467.1]
  DVU0117 [AAS94601.1]
  DVU0134 [AAS94618.1]
  DVU0552 [AAS95034.1]
  DVU2052 [AAS96525.1]
  DVU2992 [AAS97463.1]
  DVUA0069 [AAS94386.1]
  DVU2994 [AAS97465.1]
  DVU1892 [AAS96368.1]
  DVU_0294 [AAS94777.1]
  DVU_2353 [AAS96826.1]
  DVU_3287 [AAS97756.1]
GT2+GT4
  DVU2993 [AAS97464.1]
  DVUA0071 [AAS94384.1]
  DVUA0081 [AAS94377.1]
GT4
  DVU3046 [AAS97517.1]
  DVUA0051 [AAS94402.1]
  DVUA0054 [AAS94401.1]
  DVU1804 [AAS96281.1]
  DVU0280 [AAS94763.1]
  DVU0561 [AAS95042.1]
  DVU1061 [AAS95541.1]
  DVU2635 [AAS97107.1]
  DVU2995 [AAS97466.1]
  DVU1879 [AAS96355.1]
  DVU0861 [AAS95341.1]
  DVU1803 [AAS96280.1]
  DVUA0072 [AAS94383.1]
  DVU3192 [AAS97662.1]
  DVU0093 [AAS94577.1]
  DVU1060 [AAS95540.1]
  DVU0328 [AAS94811.1]
GT5
  DVU2244 (GlgA) [AAS96717.1]
GT9
  DVU0411 [AAS94894.1]
  DVU1956 [AAS96432.1]
  DVU1446 [AAS95924.1]
  DVU0998 [AAS95478.1]
  DVU1464 [AAS95942.1]
  DVU1256 [AAS95734.1]
  DVU1055 [AAS95535.1]
GT19
  DVU1361 (LpxB) [AAS95839.1]
GT28
  DVU2504 (MurG) [AAS96976.1]
GT30
  DVU0335 [AAS94818.1]
GT35
  DVU2349 [AAS96822.1]
GT51
  DVU2296 (MtgA) [AAS96769.1]
  DVU0633 [AAS95114.1]
GT66
  DVU1252 [AAS95730.1]
GT83
  DVU_1214 [AAS95692.1]
GT119
  DVU_2505 [AAS96977.1]
  DVU_0785 (RodA) [AAS95265.1]
GT121
  DVUA0048 [AAS94403.1]
  DVU_0670 [AAS95151.1]
GTnc
  DVUA0050 [AAS94472.1]
  DVU_0351 [AAS94834.1]
  DVU_1607 [AAS96085.1]
CE4
  DVU0275 [AAS94758.1]
CE11
  DVU2917 (LpxC) [AAS97389.1]
CBM48+GH13
  DVU2243 (GlgB) [AAS96716.1]